MAPK signaling pathway - Crotalus tigris (Tiger rattlesnake)
KEGG pathway ctig04010
Organism: Crotalus tigris (Tiger rattlesnake) (Eukaryotes > Animals > Reptiles > Squamata)
The steps and any description are KEGG's general ones. This genome's genes are matched to them by orthology.
Class: Environmental Information Processing > Signal transduction

The mitogen-activated protein kinase (MAPK) cascade is a highly conserved module that is involved in various cellular functions, including cell proliferation, differentiation and migration. Mammals express at least four distinctly regulated groups of MAPKs, extracellular signal-related kinases (ERK)-1/2, Jun amino-terminal kinases (JNK1/2/3), p38 proteins (p38alpha/beta/gamma/delta) and ERK5, that are activated by specific MAPKKs: MEK1/2 for ERK1/2, MKK3/6 for the p38, MKK4/7 (JNKK1/2) for the JNKs, and MEK5 for ERK5. Each MAPKK, however, can be activated by more than one MAPKKK, increasing the complexity and diversity of MAPK signalling. Presumably each MAPKKK confers responsiveness to distinct stimuli. For example, activation of ERK1/2 by growth factors depends on the MAPKKK c-Raf, but other MAPKKKs may activate ERK1/2 in response to pro-inflammatory stimuli.

Interactions and regulation (reference wiring, genes placed by orthology)
Key: -> activation, -| inhibition, => induced expression, =| repressed expression, --- binding, -+- dissociation, ..> indirect effect, -/- lost interaction, ... state change.
3',5'-Cyclic AMP -> RAPGEF2; PRKACB/120309375 [PKA]
RAPGEF2 -> HRAS group (HRAS, KRAS, NRAS, RRAS2, RRAS, MRAS, 120304533 [KRAS])
HRAS group -> BRAF; RAF1; ARAF
HRAS group is linked to MAP3K1 (relation type not given)
ARAF -> MAP2K1; MAP2K2 (phosphorylation)
MAP2K2 phosphorylates MAPK1/120304407 [ERK]
MAPK1/120304407 [ERK] --- LAMTOR3
MAPK1/120304407 [ERK] phosphorylates MAPT, STMN1, PLA2G4A group (PLA2G4A, 120299281 [PLA2G4], 120299849 [PLA2G4], 120299909 [PLA2G4], 120300015 [PLA2G4], 120300108 [PLA2G4], 120300167 [PLA2G4], 120304206 [PLA2G4], 120304253 [PLA2G4], 120304281 [PLA2G4], 120314609 [PLA2G4], 120315062 [PLA2G4], 120320004 [PLA2G4]), MKNK1/MKNK2, RPS6KA6 group (RPS6KA6, RPS6KA1, RPS6KA3, 120308075 [RPS6KA]), ELK1, ELK4 and the complex of MYC + MAX
LAMTOR3 --- MAP2K1; MAP2K2
MAP2K1 phosphorylates MAPK1/120304407 [ERK]
RPS6KA6 group phosphorylates ATF4
MKNK1/MKNK2 phosphorylates ATF4
RAF1 phosphorylates MAP2K1 and MAP2K2
BRAF phosphorylates MAP2K1 and MAP2K2
MAP3K1 phosphorylates CHUK/IKBKB/IKBKG, MAP2K4, MAP2K1 and MAP2K2
CHUK/IKBKB/IKBKG ..> NFKB1 group (NFKB1, NFKB2, RELA, RELB)
MAP2K4 --- MAPK8IP3; CRKL/CRK/120302228 [CRK]; FLNA; ARRB2/ARRB1
MAP2K4 phosphorylates MAPK9/MAPK8/120307740 [JNK]
MAPK8IP3 --- MAP3K1
MAPK9/MAPK8/120307740 [JNK] --- MAPK8IP3; CRKL/CRK/120302228 [CRK]
MAPK9/MAPK8/120307740 [JNK] phosphorylates JUN/FOS, JUND, ELK1 and TP53
MAPK9/MAPK8/120307740 [JNK] -| NFATC1; NFATC3 (phosphorylation)
PRKACB/120309375 [PKA] phosphorylates RAP1A/RAP1B
RAP1A/RAP1B -> BRAF
Diacylglycerol -> PRKCA/PRKCB/PRKCG; PRKACB/120309375 [PKA]
PRKCA/PRKCB/PRKCG phosphorylates HRAS group and RAF1
CACNA1A group (CACNA1A, CACNA1B, CACNA1C, CACNA1D, CACNA1E, CACNA1F, CACNA1H, CACNA1I, CACNA1S, CACNA2D1, CACNA2D2, CACNA2D4, CACNB1, CACNB2, CACNB3, CACNB4, CACNG1, CACNG2, CACNG3, CACNG4, CACNG5, CACNG6, CACNG7, CACNG8, 120299291 [CACNA1G], 120301001 [CACNA2D3]) is linked to RASGRF1/RASGRF2 and RASGRP1 group (RASGRP1, RASGRP2, RASGRP3, RASGRP4) via Calcium cation
RASGRP1 group -> HRAS group
RASGRF1/RASGRF2 -> HRAS group
EGF group (EGF, TGFA, AREG, FGF1, FGF2, FGF5, FGF18, FGF8, FGF22, FGF10, FGF16, FGF20, FGF9, FGF7, FGF3, FGF4, FGF19, FGF21, NGF, BDNF, NTF3, NTF4, IGF1, IGF2, PDGFA, PDGFB, PDGFD, PDGFC, CSF1, KITLG, FLT3LG, VEGFA, PGF, VEGFC, HGF, ANGPT1, ANGPT2, EFNA2, EFNA5, EFNA3, EFNA4, EFNA1, GDNF, NRTN, ARTN, 120302778 [EREG], 120311349 [INS], 120312052 [PDGFC_D], 120316470 [VEGFA], 120312531 [ANGPT2], 120313640 [ANGPT4]) -> EGFR group (EGFR, ERBB2, ERBB3, ERBB4, FGFR1, FGFR2, FGFR3, FGFR4, NGFR, NTRK2, INSR, IGF1R, PDGFRA, PDGFRB, CSF1R, KIT, FLT3, FLT1, FLT4, KDR, MET, TEK, EPHA2, RET, 120319704 [NGFR], 120319349 [FLT1])
GNA12/GNG12 -> RASA2
RASA2 -| HRAS group
SOS1/SOS2 --- GRB2
SOS1/SOS2 -> HRAS group
GRB2 --- EGFR group
NF1 -| HRAS group
RASA1 -| HRAS group
PTPRR group (PTPRR, PTPN5, PTPN7, DUSP3) -| MAPK1/120304407 [ERK] (dephosphorylation)
DUSP1 group (DUSP1, DUSP2, DUSP8, DUSP7, DUSP4, DUSP5, DUSP16, DUSP6, DUSP9, DUSP10, 120317086 [DUSP10]) -| MAPK1/120304407 [ERK] (dephosphorylation)
PPP3CC/PPP3CA/PPP3R1 dephosphorylates NFATC1 and NFATC3
the complex of SRF + ELK4 + ELK1 => FOS
SRF --- ELK1; ELK4
RAC1 group (RAC1, CDC42, RAC2, RAC3, 120303014 [RAC2]) -> MAP3K1; PAK1/PAK2/120301771 [PAK2]
PAK1/PAK2/120301771 [PAK2] phosphorylates MAP3K2/MAP3K3/120313608 [MAP3K3]
MAP4K4/120313125 [MAP4K4] phosphorylates MAP3K1
MAP4K3 phosphorylates MAP3K1
MAP3K9/MAP3K21 phosphorylates MAP2K7
MAP2K7 --- MAPK8IP3
MAP2K7 phosphorylates MAPK9/MAPK8/120307740 [JNK]
MAP3K8 phosphorylates MAP3K14, CHUK/IKBKB/IKBKG, MAP2K1 and MAP2K2
MAP3K14 ..> NFKB1 group
MAP3K14 phosphorylates CHUK/IKBKB/IKBKG
PPM1A -| MAP2K3; MAP2K6; MAP2K7; MAP2K4 (dephosphorylation)
MAP2K6 phosphorylates MAPK13 group (MAPK13, MAPK14, MAPK11, MAPK12)
MAPK13 group phosphorylates ATF2, ELK1, TP53, ELK4, DDIT3, MAX, MEF2C, MAPKAPK5, MAPKAPK2/MAPKAPK3, RPS6KA5/RPS6KA4 and CDC25B
RPS6KA5/RPS6KA4 phosphorylates ATF4
MAPKAPK2/MAPKAPK3 phosphorylates HSPB1 and ATF4
MAPKAPK5 phosphorylates HSPB1
MAP2K3 phosphorylates MAPK13 group
MAPK8IP1 --- MAPK9/MAPK8/120307740 [JNK]; MAP2K7; MAP3K11; MAP4K1
MAP4K1 phosphorylates MAP3K11
MAP3K11 --- MAPK8IP3
MAP3K11 phosphorylates MAP2K7
DUSP2 group (DUSP2, DUSP8, DUSP7, DUSP4, DUSP5, DUSP16, DUSP9, DUSP10, 120317086 [DUSP10]) -| MAPK9/MAPK8/120307740 [JNK]; MAPK13 group (dephosphorylation)
MECOM -| MAPK9/MAPK8/120307740 [JNK]
TNF -> 120318665 [TNFRSF1A]
120318665 [TNFRSF1A] is linked to TRADD (relation type not given)
TRADD -> TRAF2
TRADD -> CASP3 (indirect effect)
CASP3 -> STK4/STK3; PAK1/PAK2/120301771 [PAK2]; MAP3K1
TRAF2 -> MAP4K2; MAP3K5; MAP3K1; TAB1
TAB1 -> MAP3K7
MAP3K7 phosphorylates MAP3K14, CHUK/IKBKB/IKBKG, MAP2K3, MAP2K6 and NLK/120302219 [NLK]
MAP3K5 phosphorylates MAP2K3 and MAP2K6
IL1B -> IL1RAP/120313650 [IL1R1]/120313652 [IL1R1]
IL1RAP/120313650 [IL1R1]/120313652 [IL1R1] -> MYD88/120319898 [MYD88]
MYD88/120319898 [MYD88] -> IRAK1/IRAK4
IRAK1/IRAK4 -> TRAF6 (indirect effect)
TRAF6 --- TAB1
TGFB1 group (TGFB1, TGFB2, TGFB3, 120297457 [TGFB2], 120317025 [TGFB2]) -> TGFBR2/TGFBR1/120299217 [TGFBR2]
TGFBR2/TGFBR1/120299217 [TGFBR2] -> DAXX
DAXX -> MAP3K5
MAP3K12/MAP3K13 phosphorylates MAP2K7
MAP3K20 phosphorylates MAP2K7
MAP3K6 phosphorylates MAP2K3 and MAP2K6
AKT1/AKT2/AKT3 -| MAP3K5; MAP2K4 (phosphorylation)
PTPRR group -| MAPK9/MAPK8/120307740 [JNK]; MAPK13 group (dephosphorylation)
GADD45B/GADD45A/GADD45G -> MAP3K4
MAP3K4 -> MAP2K3; MAP2K6 (phosphorylation)
TAB2 --- TRAF6
TAB2 -> MAP3K7
ECSIT --- TRAF6
TAOK1/TAOK2/TAOK3 -> MAP2K3; MAP2K6 (phosphorylation)
PPM1B -| MAP3K7 (dephosphorylation)
120299863 [PPP5C] -| MAP3K5 (dephosphorylation)
MAP2K5 phosphorylates MAPK7
MAPK7 phosphorylates NR4A1

Genes
CASP3 (120302417): caspase-3 [K02187; EC 3.4.22.56]
DAXX (120318384): death-associated protein 6 [K02308]
NFKB1 (120311338): nuclear factor NF-kappa-B p105 subunit isoform X1 [K02580]
NGF (120314141): beta-nerve growth factor [K02582]
NGFR (120303484): tumor necrosis factor receptor superfamily member 16 isoform X1 [K02583]
120319704: death domain-containing membrane protein NRADD-like [K02583]
PRKCA (120300008): protein kinase C alpha type [K02677; EC 2.7.11.13]
HRAS (120302590): GTPase HRas [K02833]
SOS1 (120297810): son of sevenless [K03099]
SOS2 (120301817): son of sevenless [K03099]
TNF (120313450): tumor necrosis factor [K03156]
120318665: tumor necrosis factor receptor superfamily member 1A-like [K03158]
TRADD (120312705): tumor necrosis factor receptor type 1-associated DEATH domain protein [K03171]
TRAF2 (120308629): TNF receptor-associated factor 2 [K03173; EC 2.3.2.27]
TRAF6 (120301920): TNF receptor-associated factor 6 [K03175; EC 2.3.2.27]
CACNA1A (120307742): voltage-dependent calcium channel P/Q type alpha-1A [K04344]
PRKACB (120297855): cAMP-dependent protein kinase catalytic subunit beta isoform X1 [K04345; EC 2.7.11.11]
120309375: cAMP-dependent protein kinase catalytic subunit alpha-like [K04345; EC 2.7.11.11]
GNA12 (120315644): guanine nucleotide-binding protein subunit alpha-12 [K04346]
GNG12 (120301612): guanine nucleotide-binding protein G(I)/G(S)/G(O) subunit gamma-12 [K04347]
PPP3CC (120312925): serine/threonine-protein phosphatase 2B catalytic subunit gamma isoform isoform X1 [K04348; EC 3.1.3.16]
PPP3CA (120316109): serine/threonine-protein phosphatase 2B catalytic subunit alpha isoform isoform X1 [K04348; EC 3.1.3.16]
RASGRF1 (120316413): Ras-specific guanine nucleotide-releasing factor 1 [K04349]
RASGRP1 (120309783): RAS guanyl-releasing protein 1 [K04350]
RASA1 (120315365): Ras GTPase-activating protein 1 [K04352]
RAP1A (120316127): Ras-related protein Rap-1A [K04353]
BDNF (120318934): brain-derived neurotrophic factor [K04355]
NTF3 (120296804): neurotrophin 3 [K04356]
EGF (120305920): epidermal growth factor [K04357]
FGF5 (120299886): fibroblast growth factor [K04358]
FGF18 (120301806): fibroblast growth factor [K04358]
FGF8 (120302556): fibroblast growth factor [K04358]
FGF22 (120304288): fibroblast growth factor [K04358]
FGF10 (120308954): fibroblast growth factor [K04358]
FGF16 (120310065): fibroblast growth factor [K04358]
FGF20 (120310703): fibroblast growth factor [K04358]
FGF9 (120311679): fibroblast growth factor [K04358]
FGF7 (120315069): fibroblast growth factor [K04358]
FGF3 (120316167): fibroblast growth factor [K04358]
FGF4 (120316174): fibroblast growth factor [K04358]
PDGFA (120315695): platelet-derived growth factor subunit A [K04359]
NTRK2 (120299078): BDNF\/NT-3 growth factors receptor isoform X1 [K04360; EC 2.7.10.1]
EGFR (120305219): epidermal growth factor receptor isoform X1 [K04361; EC 2.7.10.1]
FGFR1 (120312914): fibroblast growth factor receptor 1 isoform X1 [K04362; EC 2.7.10.1]
PDGFRA (120316828): platelet-derived growth factor receptor alpha [K04363; EC 2.7.10.1]
GRB2 (120307788): growth factor receptor-bound protein 2 [K04364]
BRAF (120316323): serine\/threonine-protein kinase B-raf isoform X1 [K04365; EC 2.7.11.1]
RAF1 (120307629): RAF proto-oncogene serine/threonine-protein kinase isoform X1 [K04366; EC 2.7.11.1]
MAP2K1 (120320137): dual specificity mitogen-activated protein kinase kinase 1 [K04368; EC 2.7.12.2]
MAP2K2 (120305410): dual specificity mitogen-activated protein kinase kinase 2 [K04369; EC 2.7.12.2]
LAMTOR3 (120316108): ragulator complex protein LAMTOR3 [K04370]
MAPK1 (120303124): mitogen-activated protein kinase 1 [K04371; EC 2.7.11.24]
120304407: mitogen-activated protein kinase 1-like [K04371; EC 2.7.11.24]
MKNK1 (120297419): MAP kinase-interacting serine\/threonine-protein kinase 1 isoform X1 [K04372; EC 2.7.11.1]
MKNK2 (120301370): MAP kinase-interacting serine\/threonine-protein kinase 2 [K04372; EC 2.7.11.1]
RPS6KA6 (120302875): ribosomal protein S6 kinase alpha-6 isoform X1 [K04373; EC 2.7.11.1]
RPS6KA1 (120304080): ribosomal protein S6 kinase alpha-1 isoform X1 [K04373; EC 2.7.11.1]
120308075: ribosomal protein S6 kinase alpha-2 isoform X1 [K04373; EC 2.7.11.1]
RPS6KA3 (120314296): ribosomal protein S6 kinase alpha-3 isoform X1 [K04373; EC 2.7.11.1]
ATF4 (120304664): cyclic AMP-dependent transcription factor ATF-4 [K04374]
ELK1 (120297591): ETS domain-containing protein Elk-1 isoform X1 [K04375]
ELK4 (120305846): ETS domain-containing protein Elk-4 [K04376]
MYC (120304829): myc proto-oncogene protein isoform X1 [K04377]
SRF (120299613): serum response factor isoform X1 [K04378]
FOS (120311766): proto-oncogene c-Fos [K04379]
MAPT (120315157): microtubule-associated protein tau isoform X1 [K04380]
STMN1 (120314306): stathmin [K04381]
120313650: interleukin-1 receptor type 1-like isoform X1 [K04386]
120313652: interleukin-1 receptor-like 2 [K04386]
120299217: TGF-beta receptor type-2-like [K04388; EC 2.7.11.30]
TGFBR2 (120308137): TGF-beta receptor type-2 isoform X1 [K04388; EC 2.7.11.30]
FASLG (120300257): tumor necrosis factor ligand superfamily member 6 isoform X1 [K04389]
RAC1 (120315742): ras-related C3 botulinum toxin substrate 1 [K04392]
CDC42 (120318942): cell division control protein 42 [K04393]
GADD45B (120299524): growth arrest and DNA-damage-inducible protein [K04402]
GADD45A (120301616): growth arrest and DNA-damage-inducible protein [K04402]
GADD45G (120316150): growth arrest and DNA-damage-inducible protein [K04402]
TAB1 (120304658): TAK1-binding protein 1 [K04403]
TAB2 (120309542): TAK1-binding protein 2 [K04404]
ECSIT (120309879): evolutionarily conserved signaling intermediate in Toll pathway [K04405]
MAP4K3 (120297827): mitogen-activated protein kinase kinase kinase kinase 3 isoform X1 [K04406; EC 2.7.11.1]
120313125: mitogen-activated protein kinase kinase kinase kinase 4-like isoform X1 [K04407; EC 2.7.11.1]
MAP4K4 (120313655): mitogen-activated protein kinase kinase kinase kinase 4 isoform X1 [K04407; EC 2.7.11.1]
MAP4K1 (120319897): mitogen-activated protein kinase kinase kinase kinase 1 isoform X1 [K04408; EC 2.7.11.1]
PAK1 (120320166): serine\/threonine-protein kinase PAK 1 [K04409; EC 2.7.11.1]
120301771: serine\/threonine-protein kinase PAK 2-like [K04410; EC 2.7.11.1]
PAK2 (120315568): serine\/threonine-protein kinase PAK 2 [K04410; EC 2.7.11.1]
STK4 (120311618): serine/threonine-protein kinase 4 isoform X1 [K04411]
STK3 (120301531): serine/threonine-protein kinase 3 [K04412]
MAP4K2 (120318479): mitogen-activated protein kinase kinase kinase kinase 2 [K04414; EC 2.7.11.1]
MAP3K8 (120317307): mitogen-activated protein kinase kinase kinase 8 isoform X1 [K04415; EC 2.7.11.25]
MAP3K1 (120313485): mitogen-activated protein kinase kinase kinase 1 isoform X1 [K04416; EC 2.7.11.25]
MAP3K9 (120304087): mitogen-activated protein kinase kinase kinase 9 isoform X1 [K04417; EC 2.7.11.25]
MAP3K11 (120318554): mitogen-activated protein kinase kinase kinase 11 isoform X1 [K04419; EC 2.7.11.25]
MAP3K2 (120298299): mitogen-activated protein kinase kinase kinase 2 [K04420; EC 2.7.11.25]
MAP3K3 (120302697): mitogen-activated protein kinase kinase kinase 3 isoform X1 [K04421; EC 2.7.11.25]
120313608: mitogen-activated protein kinase kinase kinase 3-like [K04421; EC 2.7.11.25]
MAP3K13 (120313908): mitogen-activated protein kinase kinase kinase 13 isoform X1 [K04422; EC 2.7.11.25]
MAP3K12 (120309979): mitogen-activated protein kinase kinase kinase 12 [K04423; EC 2.7.11.25]
MAP3K20 (120297713): mitogen-activated protein kinase kinase kinase 20 isoform X1 [K04424; EC 2.7.11.25]
MAP3K6 (120304101): mitogen-activated protein kinase kinase kinase 6 isoform X1 [K04425; EC 2.7.11.25]
MAP3K5 (120298923): mitogen-activated protein kinase kinase kinase 5 [K04426; EC 2.7.11.25]
MAP3K7 (120307899): mitogen-activated protein kinase kinase kinase 7 isoform X1 [K04427; EC 2.7.11.25]
MAP3K4 (120314787): mitogen-activated protein kinase kinase kinase 4 isoform X1 [K04428; EC 2.7.11.25]
TAOK1 (120296952): serine\/threonine-protein kinase TAO1 [K04429; EC 2.7.11.1]
TAOK2 (120302279): serine\/threonine-protein kinase TAO2 isoform X1 [K04429; EC 2.7.11.1]
TAOK3 (120303210): serine\/threonine-protein kinase TAO3 isoform X1 [K04429; EC 2.7.11.1]
MAP2K4 (120298338): dual specificity mitogen-activated protein kinase kinase 4 isoform X1 [K04430; EC 2.7.12.2]
MAP2K7 (120304578): dual specificity mitogen-activated protein kinase kinase 7 [K04431; EC 2.7.12.2]
MAP2K3 (120315718): dual specificity mitogen-activated protein kinase kinase 3 isoform X1 [K04432; EC 2.7.12.2]
MAP2K6 (120299971): dual specificity mitogen-activated protein kinase kinase 6 [K04433; EC 2.7.12.2]
MAPK8IP1 (120315019): mitogen-activated protein kinase 8 interacting protein 1 [K04434]
MAPK8IP3 (120315752): mitogen-activated protein kinase 8 interacting protein 3 [K04436]
FLNA (120301464): filamin-A isoform X1 [K04437]
CRKL (120297947): C-crk adapter molecule crk [K04438]
120302228: C-crk adapter molecule crk [K04438]
CRK (120319409): C-crk adapter molecule crk [K04438]
ARRB2 (120299755): beta-arrestin [K04439]
ARRB1 (120309322): beta-arrestin [K04439]
120307740: mitogen-activated protein kinase 10 isoform X1 [K04440; EC 2.7.11.24]
MAPK9 (120317739): mitogen-activated protein kinase 9 isoform X1 [K04440; EC 2.7.11.24]
MAPK8 (120319588): mitogen-activated protein kinase 8 isoform X1 [K04440; EC 2.7.11.24]
MAPK13 (120298965): mitogen-activated protein kinase 13 [K04441; EC 2.7.11.24]
MAPK14 (120298976): mitogen-activated protein kinase 14 isoform X1 [K04441; EC 2.7.11.24]
MAPK11 (120306032): mitogen-activated protein kinase 11 isoform X1 [K04441; EC 2.7.11.24]
MAPK12 (120306038): mitogen-activated protein kinase 12 isoform X1 [K04441; EC 2.7.11.24]
MAPKAPK5 (120316670): MAP kinase-activated protein kinase 5 isoform X1 [K04442; EC 2.7.11.1]
MAPKAPK2 (120297440): MAP kinase-activated protein kinase 2 [K04443; EC 2.7.11.1]
MAPKAPK3 (120297234): MAP kinase-activated protein kinase 3 isoform X1 [K04444; EC 2.7.11.1]
RPS6KA5 (120309570): ribosomal protein S6 kinase alpha-5 isoform X1 [K04445; EC 2.7.11.1]
NFATC1 (120297620): nuclear factor of activated T-cells, cytoplasmic 1 isoform X1 [K04446]
JUN (120297354): transcription factor AP-1 [K04448]
JUND (120304294): transcription factor jun-D [K04449]
ATF2 (120306308): cyclic AMP-dependent transcription factor ATF-2 [K04450]
TP53 (120305710): cellular tumor antigen p53 isoform X1 [K04451]
DDIT3 (120319360): DNA damage-inducible transcript 3 protein [K04452]
MAX (120312958): protein max isoform X1 [K04453]
MEF2C (120300244): myocyte-specific enhancer factor 2C isoform X1 [K04454]
HSPB1 (120304263): heat shock protein beta-1 [K04455]
AKT1 (120312169): RAC-alpha serine/threonine-protein kinase isoform X1 [K04456; EC 2.7.11.1]
AKT2 (120316371): RAC-beta serine/threonine-protein kinase isoform X1 [K04456; EC 2.7.11.1]
AKT3 (120318620): RAC-gamma serine/threonine-protein kinase isoform X1 [K04456; EC 2.7.11.1]
PPM1A (120297155): protein phosphatase 1A isoform X1 [K04457; EC 3.1.3.16]
PTPRR (120308433): receptor-type tyrosine-protein phosphatase R isoform X1 [K04458; EC 3.1.3.48]
DUSP2 (120299427): dual specificity protein phosphatase 2 [K04459; EC 3.1.3.16, 3.1.3.48]
DUSP8 (120303031): dual specificity protein phosphatase 8 isoform X1 [K04459; EC 3.1.3.16, 3.1.3.48]
DUSP7 (120307638): dual specificity protein phosphatase 7 [K04459; EC 3.1.3.16, 3.1.3.48]
DUSP4 (120308750): dual specificity protein phosphatase 4 [K04459; EC 3.1.3.16, 3.1.3.48]
DUSP5 (120313032): dual specificity protein phosphatase 5 [K04459; EC 3.1.3.16, 3.1.3.48]
DUSP16 (120313068): dual specificity protein phosphatase 16 [K04459; EC 3.1.3.16, 3.1.3.48]
120299863: serine\/threonine-protein phosphatase 5 [K04460; EC 3.1.3.16]
PPM1B (120314531): protein phosphatase 1B isoform X1 [K04461; EC 3.1.3.16]
MECOM (120305498): histone-lysine N-methyltransferase MECOM isoform X1 [K04462; EC 2.1.1.367]
MAP2K5 (120320150): dual specificity mitogen-activated protein kinase kinase 5 isoform X1 [K04463; EC 2.7.12.2]
MAPK7 (120302324): mitogen-activated protein kinase 7 [K04464; EC 2.7.11.24]
NR4A1 (120305452): nuclear receptor subfamily 4 group A member 1 isoform X1 [K04465]
MAP3K14 (120302625): mitogen-activated protein kinase kinase kinase 14 [K04466; EC 2.7.11.25]
CHUK (120309925): inhibitor of nuclear factor kappa-B kinase subunit alpha [K04467; EC 2.7.11.10]
120302219: serine/threonine-protein kinase NLK2-like [K04468; EC 2.7.11.24]
NLK (120307143): serine/threonine-protein kinase NLK isoform X1 [K04468; EC 2.7.11.24]
NFKB2 (120315522): nuclear factor NF-kappa-B p100 subunit isoform X1 [K04469]
IL1B (120299419): interleukin-1 beta [K04519]
120311349: insulin [K04526]
INSR (120305990): insulin receptor [K04527; EC 2.7.10.1]
TGFBR1 (120310061): TGF-beta receptor type-1 isoform X1 [K04674; EC 2.7.11.30]
IL1RAP (120319821): interleukin 1 receptor accessory protein [K04723]
MYD88 (120319633): myeloid differentiation primary response protein MyD88 [K04729]
120319898: myeloid differentiation primary response protein MyD88 [K04729]
IRAK1 (120301423): interleukin-1 receptor-associated kinase 1 isoform X1 [K04730; EC 2.7.11.1]
IRAK4 (120306806): interleukin-1 receptor-associated kinase 4 isoform X1 [K04733; EC 2.7.11.1]
RELA (120318476): transcription factor p65 isoform X1 [K04735]
CACNA1B (120300715): voltage-dependent calcium channel N type alpha-1B [K04849]
CACNA1C (120315478): voltage-dependent L-type calcium channel subunit alpha-1C isoform X1 [K04850]
CACNA1D (120315892): voltage-dependent L-type calcium channel subunit alpha-1D isoform X1 [K04851]
CACNA1E (120305375): voltage-dependent calcium channel R type alpha-1E [K04852]
CACNA1F (120311308): voltage-dependent L-type calcium channel subunit alpha-1F isoform X1 [K04853]
120299291: voltage-dependent calcium channel T type alpha-1G [K04854]
CACNA1H (120319258): voltage-dependent calcium channel T type alpha-1H [K04855]
CACNA1I (120304666): voltage-dependent calcium channel T type alpha-1I [K04856]
CACNA1S (120298959): voltage-dependent L-type calcium channel subunit alpha-1S isoform X1 [K04857]
CACNA2D1 (120312564): voltage-dependent calcium channel subunit alpha-2/delta-1 isoform X1 [K04858]
CACNA2D2 (120315014): voltage-dependent calcium channel subunit alpha-2/delta-2 [K04859]
120301001: voltage-dependent calcium channel subunit alpha-2/delta-3 [K04860]
CACNA2D4 (120314872): voltage-dependent calcium channel subunit alpha-2/delta-4 isoform X1 [K04861]
CACNB1 (120315147): voltage-dependent L-type calcium channel subunit beta-1 isoform X1 [K04862]
CACNB2 (120302761): voltage-dependent L-type calcium channel subunit beta-2 isoform X1 [K04863]
CACNB3 (120302349): voltage-dependent L-type calcium channel subunit beta-3 [K04864]
CACNB4 (120304625): voltage-dependent L-type calcium channel subunit beta-4 isoform X1 [K04865]
CACNG1 (120300590): voltage-dependent calcium channel gamma-1 subunit [K04866]
CACNG2 (120312408): voltage-dependent calcium channel gamma-2 subunit isoform X1 [K04867]
CACNG3 (120310839): voltage-dependent calcium channel gamma-3 subunit [K04868]
CACNG4 (120300558): voltage-dependent calcium channel gamma-4 subunit [K04869]
CACNG5 (120299993): voltage-dependent calcium channel gamma-5 subunit [K04870]
CACNG6 (120304482): voltage-dependent calcium channel gamma-6 subunit [K04871]
CACNG7 (120304484): voltage-dependent calcium channel gamma-7 subunit [K04872]
CACNG8 (120304483): voltage-dependent calcium channel gamma-8 subunit [K04873]
ERBB2 (120315180): receptor tyrosine-protein kinase erbB-2 isoform X1 [K05083; EC 2.7.10.1]
ERBB3 (120300557): receptor tyrosine-protein kinase erbB-3 [K05084; EC 2.7.10.1]
ERBB4 (120318875): receptor tyrosine-protein kinase erbB-4 [K05085; EC 2.7.10.1]
IGF1R (120316466): insulin-like growth factor 1 receptor isoform X1 [K05087; EC 2.7.10.1]
PDGFRB (120306869): platelet-derived growth factor receptor beta [K05089; EC 2.7.10.1]
CSF1R (120306868): macrophage colony-stimulating factor 1 receptor isoform X1 [K05090; EC 2.7.10.1]
KIT (120316820): mast/stem cell growth factor receptor Kit [K05091; EC 2.7.10.1]
FLT3 (120314094): receptor-type tyrosine-protein kinase FLT3 isoform X1 [K05092; EC 2.7.10.1]
FGFR2 (120304065): fibroblast growth factor receptor 2 isoform X1 [K05093; EC 2.7.10.1]
FGFR3 (120309914): fibroblast growth factor receptor 3 isoform X1 [K05094; EC 2.7.10.1]
FGFR4 (120314075): fibroblast growth factor receptor 4 [K05095; EC 2.7.10.1]
FLT1 (120314133): vascular endothelial growth factor receptor 1 isoform X1 [K05096; EC 2.7.10.1]
120319349: vascular endothelial growth factor receptor kdr-like isoform X1 [K05096; EC 2.7.10.1]
FLT4 (120306860): vascular endothelial growth factor receptor 3 isoform X1 [K05097; EC 2.7.10.1]
KDR (120316823): vascular endothelial growth factor receptor 2 [K05098; EC 2.7.10.1]
MET (120305326): hepatocyte growth factor receptor isoform X1 [K05099; EC 2.7.10.1]
EPHA2 (120319046): ephrin type-A receptor 2 [K05103; EC 2.7.10.1]
TEK (120309994): angiopoietin-1 receptor isoform X1 [K05121; EC 2.7.10.1]
RET (120306829): proto-oncogene tyrosine-protein kinase receptor Ret [K05126; EC 2.7.10.1]
VEGFA (120307708): vascular endothelial growth factor A [K05448]
120316470: vascular endothelial growth factor A [K05448]
VEGFC (120297704): vascular endothelial growth factor C/D [K05449]
120312052: platelet derived growth factor C/D [K05450]
PDGFD (120313888): platelet derived growth factor C/D [K05450]
PDGFC (120315885): platelet derived growth factor C/D [K05450]
GDNF (120310030): glial cell derived neurotrophic factor [K05452]
CSF1 (120298943): macrophage colony-stimulating factor 1 isoform X1 [K05453]
FLT3LG (120304529): fms-related tyrosine kinase 3 ligand [K05454]
IGF1 (120305865): insulin-like growth factor 1 [K05459]
HGF (120312565): hepatocyte growth factor [K05460]
KITLG (120318025): KIT ligand [K05461]
EFNA2 (120297078): ephrin-A [K05462]
EFNA5 (120305943): ephrin-A [K05462]
EFNA3 (120316950): ephrin-A [K05462]
EFNA4 (120316951): ephrin-A [K05462]
EFNA1 (120316952): ephrin-A [K05462]
ANGPT1 (120313570): angiopoietin 1 [K05465]
ANGPT2 (120306923): angiopoietin 2 [K05466]
120312531: angiopoietin 2 [K05466]
120313640: angiopoietin 4 [K05467]
CDC25B (120303935): M-phase inducer phosphatase 2 [K05866; EC 3.1.3.48]
PPP3R1 (120310669): calcineurin subunit B type 1 isoform X1 [K06268]
IKBKB (120318799): inhibitor of nuclear factor kappa-B kinase subunit beta [K07209; EC 2.7.11.10]
IKBKG (120301305): NF-kappa-B essential modulator isoform X1 [K07210]
120304533: GTPase KRas [K07827]
KRAS (120309804): GTPase KRas isoform X1 [K07827]
NRAS (120314134): GTPase NRas [K07828]
RRAS2 (120308479): ras-related protein R-Ras2 [K07830]
RRAS (120313697): ras-related protein R-Ras isoform X1 [K07830]
MRAS (120297109): ras-related protein M-Ras isoform X1 [K07831]
RAP1B (120307687): Ras-related protein Rap-1B [K07836]
120303014: ras-related C3 botulinum toxin substrate 2 [K07860]
RAC2 (120312420): ras-related C3 botulinum toxin substrate 2 [K07860]
RAC3 (120308416): ras-related C3 botulinum toxin substrate 3 [K07861]
RAPGEF2 (120306493): Rap guanine nucleotide exchange factor 2 [K08018]
NF1 (120307035): neurofibromin 1 [K08052]
RASA2 (120314402): Ras GTPase-activating protein 2 [K08053]
TGFA (120299367): transforming growth factor, alpha [K08774]
ARAF (120306657): serine\/threonine-protein kinase A-Raf isoform X1 [K08845; EC 2.7.11.1]
RELB (120319893): transcription factor RelB [K09253]
AREG (120302726): amphiregulin [K09782]
120302778: epiregulin [K09784]
RASGRF2 (120297735): Ras-specific guanine nucleotide-releasing factor 2 [K12326]
RASGRP2 (120318482): RAS guanyl-releasing protein 2 [K12361]
RASGRP3 (120307730): RAS guanyl-releasing protein 3 [K12362]
RASGRP4 (120319872): RAS guanyl-releasing protein 4 [K12363]
NTF4 (120315596): neurotrophin 4 [K12457]
TGFB1 (120319885): transforming growth factor beta-1 proprotein [K13375]
120297457: transforming growth factor beta-2 [K13376]
TGFB2 (120306706): transforming growth factor beta-2 proprotein [K13376]
120317025: transforming growth factor beta-2 [K13376]
TGFB3 (120311758): transforming growth factor beta-3 proprotein [K13377]
IGF2 (120311348): insulin-like growth factor 2 [K13769]
120299281: cytosolic phospholipase A2 beta-like [K16342; EC 3.1.1.4]
120299849: cytosolic phospholipase A2 epsilon-like [K16342; EC 3.1.1.4]
120299909: cytosolic phospholipase A2 epsilon-like [K16342; EC 3.1.1.4]
120300015: cytosolic phospholipase A2 epsilon-like isoform X1 [K16342; EC 3.1.1.4]
120300108: cytosolic phospholipase A2 zeta-like [K16342; EC 3.1.1.4]
120300167: cytosolic phospholipase A2 zeta-like isoform X1 [K16342; EC 3.1.1.4]
120304206: cytosolic phospholipase A2 epsilon-like [K16342; EC 3.1.1.4]
120304253: cytosolic phospholipase A2 epsilon-like [K16342; EC 3.1.1.4]
120304281: cytosolic phospholipase A2 epsilon-like [K16342; EC 3.1.1.4]
PLA2G4A (120308733): cytosolic phospholipase A2 isoform X1 [K16342; EC 3.1.1.4]
120314609: cytosolic phospholipase A2 gamma-like isoform X1 [K16342; EC 3.1.1.4]
120315062: LOW QUALITY PROTEIN: cytosolic phospholipase A2 gamma-like [K16342; EC 3.1.1.4]
120320004: cytosolic phospholipase A2 gamma-like [K16342; EC 3.1.1.4]
RPS6KA4 (120317090): ribosomal protein S6 kinase alpha-4 isoform X1 [K16510; EC 2.7.11.1]
PGF (120311775): placenta growth factor [K16859]
NFATC3 (120312598): nuclear factor of activated T-cells, cytoplasmic 3 isoform X1 [K17333]
PDGFB (120304652): platelet-derived growth factor subunit B [K17386]
MAP3K21 (120312367): mitogen-activated protein kinase kinase kinase 21 [K17534; EC 2.7.11.25]
DUSP3 (120319508): dual specificity protein phosphatase 3 isoform X1 [K17614; EC 3.1.3.16, 3.1.3.48]
PTPN5 (120311368): tyrosine-protein phosphatase non-receptor type 5 isoform X1 [K18018; EC 3.1.3.48]
PTPN7 (120301782): tyrosine-protein phosphatase non-receptor type 7 [K18019; EC 3.1.3.48]
FGF1 (120311434): fibroblast growth factor 1 [K18496]
FGF2 (120297492): fibroblast growth factor 2 [K18497]
DUSP9 (120318441): dual specificity protein phosphatase 9 [K18498; EC 3.1.3.16, 3.1.3.48]
PRKCB (120310838): protein kinase C beta type isoform X1 [K19662; EC 2.7.11.13]
PRKCG (120304480): protein kinase C gamma type isoform X1 [K19663; EC 2.7.11.13]
DUSP10 (120307199): dual specificity protein phosphatase 10 [K20216; EC 3.1.3.16, 3.1.3.48]
120317086: dual specificity protein phosphatase 10-like [K20216; EC 3.1.3.16, 3.1.3.48]
DUSP1 (120311985): dual specificity protein phosphatase 1 [K21278; EC 3.1.3.16, 3.1.3.48]
DUSP6 (120307472): dual specificity protein phosphatase 6 [K21946; EC 3.1.3.16, 3.1.3.48]
FGF21 (120304516): fibroblast growth factor 21 [K22429]
FGF19 (120316159): fibroblast growth factor 19 [K22603]
NRTN (120313816): neurturin [K25414]
ARTN (120298993): artemin [K25415]
